A KEGG organism pathway
Organism: Streptomyces rubrolavendulae (Prokaryotes > Bacteria > Actinomycetota > Streptomyces)
Genes are placed on KEGG's reference pathway by orthology. The organism may not use every step.

Interactions and regulation (reference wiring, genes placed by orthology):
  A4G23_04778 [penP] inhibits beta-Lactam antibiotics.
  beta-Lactam antibiotics inhibits ponA1_4, spoVD and pbpB.
  beta-Lactam antibiotics indirectly activates oppA_2 group (oppA_2, dppB_2, gsiD_1, oppD_2, oppF_2).
  beta-Lactam antibiotics activates A4G23_00408 [blaR1].
  oppA_2 group indirectly activates ybbD_1/ybbD_2.

Genes:
  ybbD_1 (A4G23_01800): putative lipoprotein YbbD precursor [K01207; EC 3.2.1.52]
  ybbD_2 (A4G23_03853): putative lipoprotein YbbD precursor [K01207; EC 3.2.1.52]
  oppA_2 (A4G23_03736): Oligopeptide-binding protein OppA precursor [K15580]
  dppB_2 (A4G23_03737): Dipeptide transport system permease protein DppB [K15581]
  gsiD_1 (A4G23_03738): Glutathione transport system permease protein GsiD [K15582]
  oppD_2 (A4G23_03739): Oligopeptide transport ATP-binding protein OppD [K15583]
  oppF_2 (A4G23_03740): Oligopeptide transport ATP-binding protein OppF [K10823]
  A4G23_00408: Peptidase family M48 [K02172]
  A4G23_04778: Beta-lactamase precursor [K17836; EC 3.5.2.6]
  ponA1_4 (A4G23_03692): Penicillin-binding protein 1A [K05366; EC 2.4.99.28, 3.4.16.4]
  spoVD (A4G23_01686): Stage V sporulation protein D [K05515; EC 3.4.16.4]
  pbpB (A4G23_01279): Penicillin-binding protein PbpB [K03587; EC 3.4.16.4]

The pathway described above: beta-Lactam resistance - Streptomyces rubrolavendulae
KEGG pathway srn01501
Class: Human Diseases > Drug resistance: antimicrobial
